Photosynthesis > photorespiration > glycine decarboxylase complex > dihydrolipoyl dehydrogenase component L-protein
Hordeum vulgare, MapMan bin assignment (PLAZA 5.0)

Identifier: 1.3.4.3
Parent bin: Photosynthesis > photorespiration > glycine decarboxylase complex

Genes assigned to this bin (2):
- Horvu_MOREX_1H01G090600
- Horvu_MOREX_1H01G154500
